Organism: Cottoperca gobio. Proteins placed by automatic annotation (unreviewed entries).

Sub-pathway: CTP from UDP
Step 2 of 2: CTP synthase (glutamine hydrolyzing) (EC 6.3.4.2). Genes: ctps1a (A0A6J2QL03), LOC115021655 (A0A6J2RFA1)
  UTP + L-glutamine + ATP + H2O = CTP + L-glutamate + ADP + phosphate + 2 H(+) [RHEA:26426]

Pathway: CTP biosynthesis via de novo pathway (pyrimidine metabolism) in Cottoperca gobio.
